Dimethylallyl diphosphate biosynthesis in Ailuropoda melanoleuca

Class: Isoprenoid biosynthesis. Proteins placed by automatic annotation (unreviewed entries).

Sub-pathway: dimethylallyl diphosphate from isopentenyl diphosphate
Step 1 of 1: isopentenyl-diphosphate Delta-isomerase (EC 5.3.3.2). Genes: IDI1 (A0A7N5K145), ENSAMEG00000028925.1 (A0A7N5KL92)
  isopentenyl diphosphate = dimethylallyl diphosphate [RHEA:23284]
